# Starch and sucrose metabolism - Terrisporobacter hibernicus
KEGG pathway tem00500
Organism: Terrisporobacter hibernicus (Prokaryotes > Bacteria > Clostridia > Terrisporobacter)
Genes are placed on KEGG's reference pathway by orthology. The organism may not use every step.
Only part of this genome's gene assignments is listed here.
Class: Metabolism > Carbohydrate metabolism

[Glycogen biosynthesis, glucose-1P => glycogen/starch (module M00854, complete in this genome)]
(1) D-Glucose 1-phosphate => UDP-glucose. UTP + D-Glucose 1-phosphate <=> Diphosphate + UDP-glucose (R00289, EC 2.7.7.9). Catalysed by UTP--glucose-1-phosphate uridylyltransferase: galU (JW646_04255), galU (JW646_08210).
(2) UDP-glucose => Amylose. Reaction R00292.
(3) From the substrate of step 1: D-Glucose 1-phosphate => ADP-glucose. ATP + D-Glucose 1-phosphate <=> Diphosphate + ADP-glucose (R00948, EC 2.7.7.27). Catalysed by glucose-1-phosphate adenylyltransferase: JW646_11555, glgD (JW646_11560).
(4) ADP-glucose => Amylose. ADP-glucose + Amylose <=> ADP + Amylose (R02421, EC 2.4.1.21). Catalysed by starch synthase: glgA (JW646_11565).
(5) Amylose <=> Starch (R02110, EC 2.4.1.18). Catalysed by 1,4-alpha-glucan branching enzyme: glgB (JW646_11550).

[Glycogen degradation, glycogen => glucose-6P (module M00855, partly present)]
(1) Starch => D-Glucose 1-phosphate. Starch + Orthophosphate <=> Amylose + D-Glucose 1-phosphate (R02111, EC 2.4.1.1). Catalysed by glycogen phosphorylase: glgP (JW646_09300), JW646_11570; 4-alpha-glucanotransferase: malQ (JW646_09280).
(2) D-Glucose 1-phosphate <=> D-Glucose 6-phosphate (R08639, EC 5.4.2.2). Catalysed by phosphoglucomutase: JW646_00845.

[Further reactions]
D-Glucose => D-Glucose 6-phosphate. ATP + D-Glucose <=> ADP + D-Glucose 6-phosphate (R00299, EC 2.7.1.2). Catalysed by glucokinase: JW646_05575.
D-Glucose 6-phosphate <=> D-Fructose 6-phosphate (R00771, EC 5.3.1.9). Catalysed by glucose-6-phosphate isomerase: JW646_07645.
alpha,alpha'-Trehalose 6-phosphate => D-Glucose + D-Glucose 6-phosphate. H2O + alpha,alpha'-Trehalose 6-phosphate <=> D-Glucose + D-Glucose 6-phosphate (R00837, EC 3.2.1.122). Catalysed by maltose-6'-phosphate glucosidase: JW646_15840.
alpha,alpha-Trehalose => alpha,alpha'-Trehalose 6-phosphate. alpha,alpha-Trehalose + Protein N(pi)-phospho-L-histidine <=> alpha,alpha'-Trehalose 6-phosphate + Protein histidine (R02780, EC 2.7.1.201). Catalysed by sugar PTS system EIIA component: JW646_15845.
Cellobiose => D-Glucose. Cellobiose + H2O <=> 2 D-Glucose (R00306, EC 3.2.1.21). Catalysed by beta-glucosidase: JW646_05810.
Cellobiose => 6-Phospho-beta-D-glucosyl-(1,4)-D-glucose. Protein N(pi)-phospho-L-histidine + Cellobiose <=> Protein histidine + 6-Phospho-beta-D-glucosyl-(1,4)-D-glucose (R11172, EC 2.7.1.205). Catalysed by cellobiose PTS system EIIA component: JW646_02800; cellobiose PTS system EIIB component: JW646_02820.
6-Phospho-beta-D-glucosyl-(1,4)-D-glucose => D-Glucose 6-phosphate + D-Glucose. 6-Phospho-beta-D-glucosyl-(1,4)-D-glucose + H2O <=> D-Glucose + D-Glucose 6-phosphate (R00839, EC 3.2.1.86). Catalysed by 6-phospho-beta-glucosidase: JW646_02810.
Cellodextrin => Cellobiose + D-Glucose. Cellodextrin + (n-2) H2O <=> (n-2) D-Glucose + Cellobiose (R02887, EC 3.2.1.21). Catalysed by beta-glucosidase: JW646_05810.
Maltose => Maltose 6'-phosphate. Protein N(pi)-phospho-L-histidine + Maltose <=> Protein histidine + Maltose 6'-phosphate (R04111, EC 2.7.1.208). Catalysed by alpha-glucoside PTS system EIICB component: JW646_15830; sugar PTS system EIIA component: JW646_15845.
Maltose 6'-phosphate => D-Glucose + D-Glucose 6-phosphate. H2O + Maltose 6'-phosphate <=> D-Glucose + D-Glucose 6-phosphate (R00838, EC 3.2.1.122). Catalysed by maltose-6'-phosphate glucosidase: JW646_15840.
Maltose => D-Glucose + Amylose. Amylose + n D-Glucose <=> n Maltose (R05196, EC 2.4.1.25). Catalysed by 4-alpha-glucanotransferase: malQ.
beta-D-Glucoside => D-Glucose. beta-D-Glucoside + H2O <=> D-Glucose + ROH (R03527, EC 3.2.1.21). Catalysed by beta-glucosidase: JW646_05810.

[Modules complete in this genome]
Glycogen biosynthesis, glucose-1P => glycogen/starch (M00854)
